Minicystis-rosea (paromita98/RECONSTRUCTION-OF-GENOME-SCALE-METABOLIC-MODEL): erythritol biosynthesis II
Organism: Minicystis rosea
4 reactions and 5 genes.

reaction | equation | compartment | EC | gene rule | PMID
Ethanol:NADP+ oxidoreductase | NADP + Ethanol <-> H+ + NADPH + Acetaldehyde | cytosol | 1.1.1.2 | NZ_CP016211_1_14746167_14745130 or NZ_CP016211_1_1735056_1736078 or NZ_CP016211_1_7099218_7100222 or NZ_CP016211_1_7223406_7222429 | -
Glycerol:NADP+ oxidoreductase | NADP + Glycerol <-> H+ + NADPH + D-Glyceraldehyde | cytosol | 1.1.1.2 | NZ_CP016211_1_14617709_14618524 or NZ_CP016211_1_14746167_14745130 or NZ_CP016211_1_1735056_1736078 or NZ_CP016211_1_7099218_7100222 or NZ_CP016211_1_7223406_7222429 | -
indole-3-ethanol:NADP+ oxidoreductase | NADP + Tryptophol <-> H+ + NADPH + Indoleacetaldehyde | cytosol | 1.1.1.2 | NZ_CP016211_1_14746167_14745130 or NZ_CP016211_1_1735056_1736078 or NZ_CP016211_1_7099218_7100222 or NZ_CP016211_1_7223406_7222429 | -
6-Hydroxyhexanoate:NADP+ oxidoreductase | NADP + 6-Hydroxyhexanoate <-> H+ + NADPH + 6-Oxohexanoate | cytosol | 1.1.1.2 | NZ_CP016211_1_14746167_14745130 or NZ_CP016211_1_1735056_1736078 or NZ_CP016211_1_7099218_7100222 or NZ_CP016211_1_7223406_7222429 | -